S-adenosylmethioninamine biosynthesis in Pitta sordida

Class: Amine and polyamine biosynthesis. Proteins placed by automatic annotation (unreviewed entries).

Sub-pathway: S-adenosylmethioninamine from S-adenosyl-L-methionine
Step 1 of 1: adenosylmethionine decarboxylase (EC 4.1.1.50). Genes: Amd1 (PITSOR_R10299, A0A851F7N1)
  S-adenosyl-L-methionine + H(+) = S-adenosyl 3-(methylsulfanyl)propylamine + CO2 [RHEA:15981]
